Organism: Avicennia marina
Source: MapMan bin assignment (PLAZA 5.0)

Genes assigned to this bin (3):
- MSTRG.16632
- MSTRG.20254
- MSTRG.5294

MapMan bin: Protein homeostasis > protein quality control > mitochondrial Hsp70 chaperone system > chaperone (mtHsc70)
Identifier: 19.1.3.1
Parent bin: Protein homeostasis > protein quality control > mitochondrial Hsp70 chaperone system
